phaeogem Aureococcus anophagefferens: cholesterol biosynthesis III (via desmosterol)
Organism: Aureococcus anophagefferens
3 reactions and 8 genes.

1. RXN-11887
   5α-cholesta-7,24-dien-3β-ol + 2 a ferrocytochrome b5 + dioxygen + 2 H+ -> 2 a ferricytochrome b5 + 2 H2O + 7-dehydrodesmosterol  (cytosol)
   Genes: (EGB07706) or (EGB02317) or (EGB07166) or (EGB01722 and EGB11965)

2. RXN66-27
   7-dehydrodesmosterol + NADPH + H+ -> desmosterol + NADP+  (cytosol)
   Genes: EGB12422

3. rxn01063 (RXN66-28)
   desmosterol + NADPH + H+ -> cholesterol + NADP+  (cytosol)
   Genes: (EGB03473) or (EGB11175)